Organism: Jonesia denitrificans DSM 20603, genome GCF_000024065.1 (Actinomycetota); 2 of 12 orthologous groups of one pathway present.

- RlmN, 23S rRNA A2503 and tRNA A37 adenine C2-methylase RlmN (COG0820; EC 2.1.1.192): JDEN_RS05055 (WP_015771293.1, 376 aa)
- RluA, 23S rRNA- or tRNA-specific pseudouridine synthase RluA (COG0564; EC 5.4.99.28;EC 5.4.99.29): JDEN_RS03210 (WP_226926610.1, 377 aa), JDEN_RS05435 (WP_015771368.1, 313 aa)
Not found in this genome: RlmE (COG0293), RlmF (COG3129), RlmH (COG1576), RlmJ (COG2961), RlmK (COG1092), RlmL (COG0116), RlmM (COG2933), RlhA (COG0826), MrnC (COG1939), YhaM (COG3481)

Pathway or system: 23S rRNA modification.
